# Glycosphingolipid biosynthesis - ganglio series - Ostrea edulis (European flat oyster)
KEGG pathway oed00604
Organism: Ostrea edulis (European flat oyster) (Eukaryotes > Animals > other Protostomes > Mollusks)
Projected from a reference pathway through KEGG orthologs, so not all of it need apply to this organism.
Class: Metabolism > Glycan biosynthesis and metabolism

## Reactions
* GM1 => GM2. GM1 + H2O <=> GM2 + D-Galactose (R06010, EC 3.2.1.23). Catalysed by beta-galactosidase: 125665843.
* GM2 => GM3. GM2 + H2O <=> GM3 + N-Acetyl-D-galactosamine (R06004, EC 3.2.1.52). Catalysed by hexosaminidase: 125650174, 125663604, 125663934, 125681721.

## Other genes on the map
* 125674220: acetyl-coenzyme [K03372; EC 2.3.1.-]
